Pentose phosphate pathway in Metallibacterium scheffleri

Class: Carbohydrate degradation. Proteins placed by automatic annotation (unreviewed entries).

Sub-pathway: D-ribose 5-phosphate from D-ribulose 5-phosphate (non-oxidative stage)
Step 1 of 1: ribose-5-phosphate isomerase (EC 5.3.1.6). Genes: rpiA (B1806_05300, A0A4S3KSG2)
  aldehydo-D-ribose 5-phosphate = D-ribulose 5-phosphate [RHEA:14657]

Sub-pathway: D-glyceraldehyde 3-phosphate and beta-D-fructose 6-phosphate from D-ribose 5-phosphate and D-xylulose 5-phosphate (non-oxidative stage)
Step 2 of 3: transaldolase (EC 2.2.1.2). Genes: tal (B1806_05000, A0A4S3KPZ5)
  D-sedoheptulose 7-phosphate + D-glyceraldehyde 3-phosphate = D-erythrose 4-phosphate + beta-D-fructose 6-phosphate [RHEA:17053]

Sub-pathway: D-ribulose 5-phosphate from D-glucose 6-phosphate (oxidative stage)
Step 1 of 3: glucose-6-phosphate dehydrogenase (NADP(+)) (EC 1.1.1.49); glucose-6-phosphate dehydrogenase [NAD(P)(+)] (EC 1.1.1.363). Genes: zwf (B1806_05015, A0A4S3KPY8), zwf (B1806_03525, A0A4S3KRA0)
  D-glucose 6-phosphate + NADP(+) = 6-phospho-D-glucono-1,5-lactone + NADPH + H(+) [RHEA:15841]
Step 2 of 3: 6-phosphogluconolactonase (EC 3.1.1.31). Genes: pgl (B1806_03535, A0A4S3KSJ5)
  6-phospho-D-glucono-1,5-lactone + H2O = 6-phospho-D-gluconate + H(+) [RHEA:12556]

Not placed at a step:
Other members. Genes: B1806_05010 (A0A4S3KSB8)
